Gut microbiome atlas model msp_0746: alpha-Linolenic acid metabolism
Organism: unclassified Prevotella (metagenomic species pangenome msp_0746)
3 reactions.
The model file names no subsystems; reactions are grouped by the subsystem or pathway that their identifiers have in BiGG, VMH, KEGG or MetaCyc, so a group may be only a fragment of its pathway.

1. rxn07679, EC 4.2.1.17, 4.2.1.74
   H2O + trans-2-Enoyl-OPC8-CoA → 3-Hydroxy-OPC8-CoA  (cytosol)

2. rxn07683, EC 4.2.1.17, 4.2.1.74
   H2O + trans-2-Enoyl-OPC6-CoA → 3-Hydroxy-OPC6-CoA  (cytosol)

3. rxn07687, EC 4.2.1.17, 4.2.1.74
   H2O + trans-2-Enoyl-OPC4-CoA → 3-Hydroxy-OPC4-CoA  (cytosol)